Organism: Saliniradius amylolyticus HMF8227, genome GCF_003143555.1 (Gammaproteobacteria); 7 of 11 orthologous groups of one pathway present.

- ThiC, 4-amino-2-methyl-5-hydroxymethylpyrimidine (HMP) synthase ThiC (COG0422; EC 4.1.99.17): HMF8227_RS11250 (WP_109340264.1, 625 aa)
- ThiD, Hydroxymethylpyrimidine/phosphomethylpyrimidine kinase (COG0351; EC 2.7.1.49;EC 2.7.4.7): HMF8227_RS11270 (WP_109340268.1, 498 aa)
- ThiS, Sulfur carrier protein ThiS (COG2104): HMF8227_RS11260 (WP_109340266.1, 70 aa)
- ThiE, Thiamine monophosphate synthase (COG0352; EC 2.5.1.3): HMF8227_RS11270 (WP_109340268.1, 498 aa)
- ThiI, Adenylyl- and sulfurtransferase ThiI (COG0301; EC 2.8.1.4): HMF8227_RS09850 (WP_109340019.1, 485 aa)
- ThiG, Thiazole synthase ThiGH, ThiG subunit (COG2022; EC 2.8.1.10): HMF8227_RS11265 (WP_109340267.1, 270 aa)
- ThiL, Thiamine monophosphate kinase (COG0611; EC 2.7.4.16): HMF8227_RS04635 (WP_109339071.1, 320 aa)
Not found in this genome: ThiH (COG1060), ThiM (COG2145), ThiN (COG1564), ThiR (COG1992)

Pathway or system: Thiamine biosynthesis.
